A KEGG organism pathway
Organism: Embiotoca jacksoni (black perch) (Eukaryotes > Animals > Fishes > other Teleostei)
Genes are placed on KEGG's reference pathway by orthology. The organism may not use every step.

Genes
  pop1 (138211832): (RefSeq) ribonucleases P\/MRP protein subunit POP1 [K01164; EC 3.1.26.5]
  138195841: 18S ribosomal RNA [K01979]
  138195844: 18S ribosomal RNA [K01979]
  138195848: 18S ribosomal RNA [K01979]
  138195853: 18S ribosomal RNA [K01979]
  csnk2a2a (138192308): (RefSeq) casein kinase 2, alpha prime polypeptide a isoform X1 [K03097; EC 2.7.11.1]
  138194349: casein kinase II subunit alpha-like [K03097; EC 2.7.11.1]
  138212200: casein kinase II subunit alpha [K03097; EC 2.7.11.1]
  csnk2a2b (138212418): (RefSeq) casein kinase II subunit alpha' [K03097; EC 2.7.11.1]
  138194345: casein kinase II subunit beta [K03115]
  csnk2b (138214439): casein kinase II subunit beta [K03115]
  eif6 (138210517): translation initiation factor 6 [K03264]
  pop5 (138191602): (RefSeq) ribonuclease P\/MRP protein subunit POP5 [K03537; EC 3.1.26.5]
  pop4 (138215692): (RefSeq) ribonuclease P protein subunit p29 [K03538; EC 3.1.26.5]
  rpp30 (138204548): (RefSeq) ribonuclease P protein subunit p30 isoform X1 [K03539; EC 3.1.26.5]
  drosha (138204230): (RefSeq) LOW QUALITY PROTEIN: ribonuclease 3 [K03685; EC 3.1.26.3]
  gtpbp4 (138210822): nucleolar GTP-binding protein [K06943]
  riok1 (138193913): (RefSeq) serine\/threonine-protein kinase RIO1 isoform X1 [K07178; EC 2.7.11.1]
  riok2 (138191881): (RefSeq) serine\/threonine-protein kinase RIO2 [K07179; EC 2.7.11.1]
  nmd3 (138197401): 60S ribosomal export protein NMD3 [K07562]
  ran (138211117): GTP-binding nuclear protein Ran [K07936]
  rcl1 (138206615): RNA 3'-terminal phosphate cyclase-like protein [K11108]
  gar1 (138211327): H/ACA ribonucleoprotein complex subunit 1 [K11128]
  nhp2 (138196055): H/ACA ribonucleoprotein complex subunit 2 [K11129]
  nop10 (138203934): H/ACA ribonucleoprotein complex subunit 3 [K11130]
  dkc1 (138205023): H/ACA ribonucleoprotein complex subunit 4 [K11131; EC 5.4.99.-]
  nob1 (138213837): RNA-binding protein NOB1 [K11883]
  xrn1 (138207309): 5'-3' exoribonuclease 1 [K12618; EC 3.1.13.-]
  xrn2 (138215362): 5'-3' exoribonuclease 2 [K12619; EC 3.1.13.-]
  138201837: U4/U6 small nuclear ribonucleoprotein SNU13 [K12845]
  rexo2 (138207677): oligoribonuclease [K13288; EC 3.1.-.-]
  nxf1a (138211245): nuclear RNA export factor [K14284]
  nxt2 (138211162): NTF2-related export protein 1/2 [K14285]
  xpo1a (138209140): exportin-1 [K14290]
  xpo1b (138213577): exportin-1 [K14290]
  nat10 (138205719): N-acetyltransferase 10 [K14521; EC 2.3.1.-]
  rpp38 (138194243): (RefSeq) ribonuclease P protein subunit p38 [K14523; EC 3.1.26.5]
  rpp25l (138194817): (RefSeq) ribonuclease P protein subunit p25-like protein isoform X1 [K14525; EC 3.1.26.5]
  138194822: ribonuclease P protein subunit p25-like protein isoform X1 [K14525; EC 3.1.26.5]
  rpp25a (138205949): (RefSeq) ribonuclease P protein subunit p25a [K14525; EC 3.1.26.5]
  138212882: ribonuclease P protein subunit p25-like isoform X1 [K14525; EC 3.1.26.5]
  138204077: ribonuclease P protein subunit p20-like [K14527; EC 3.1.26.5]
  138204079: ribonuclease P protein subunit p20-like [K14527; EC 3.1.26.5]
  138204081: ribonuclease P protein subunit p20-like [K14527; EC 3.1.26.5]
  138204083: ribonuclease P protein subunit p20-like [K14527; EC 3.1.26.5]
  138204085: ribonuclease P protein subunit p20-like [K14527; EC 3.1.26.5]
  rpp40 (138193914): (RefSeq) ribonuclease P protein subunit p40 [K14530; EC 3.1.26.5]
  efl1 (138212506): ribosome assembly protein 1 [K14536; EC 3.6.5.-]
  gnl2 (138193756): nuclear GTP-binding protein [K14537]
  gnl3 (138202889): nuclear GTP-binding protein [K14538]
  gnl3l (138204089): nuclear GTP-binding protein [K14538]
  lsg1 (138200626): large subunit GTPase 1 [K14539; EC 3.6.1.-]
  nol6 (138191481): U3 small nucleolar RNA-associated protein 22 [K14544]
  rrp7a (138198206): ribosomal RNA-processing protein 7 [K14545]
  wdr43 (138205191): U3 small nucleolar RNA-associated protein 5 [K14546]
  utp4 (138192548): U3 small nucleolar RNA-associated protein 4 [K14548]
  utp15 (138215928): U3 small nucleolar RNA-associated protein 15 [K14549]
  heatr1 (138204572): U3 small nucleolar RNA-associated protein 10 [K14550]
  wdr75 (138201422): NET1-associated nuclear protein 1 (U3 small nucleolar RNA-associated protein 17) [K14552]
  utp18 (138207859): U3 small nucleolar RNA-associated protein 18 [K14553]
  wdr36 (138209215): U3 small nucleolar RNA-associated protein 21 [K14554]
  tbl3 (138194753): U3 small nucleolar RNA-associated protein 13 [K14555]
  wdr3 (138201513): U3 small nucleolar RNA-associated protein 12 [K14556]
  utp6 (138209133): U3 small nucleolar RNA-associated protein 6 [K14557]
  pwp2h (138207155): periodic tryptophan protein 2 [K14558]
  mphosph10 (138213266): U3 small nucleolar RNA-associated protein MPP10 [K14559]
  imp3 (138192221): U3 small nucleolar ribonucleoprotein protein IMP3 [K14560]
  imp4 (138208320): U3 small nucleolar ribonucleoprotein protein IMP4 [K14561]
  fbl (138211886): rRNA 2'-O-methyltransferase fibrillarin [K14563; EC 2.1.1.-]
  nop56 (138197900): nucleolar protein 56 [K14564]
  nop58 (138197606): nucleolar protein 58 [K14565]
  fcf1 (138199840): U3 small nucleolar RNA-associated protein 24 [K14566]
  138201579: U3 small nucleolar RNA-associated protein 14 [K14567]
  emg1 (138194083): (RefSeq) ribosomal RNA small subunit methyltransferase NEP1 [K14568; EC 2.1.1.260]
  bms1 (138209774): ribosome biogenesis protein BMS1 [K14569]
  rexo1 (138200501): RNA exonuclease 1 homolog [K14570; EC 3.1.-.-]
  nvl (138213494): ribosome biogenesis ATPase [K14571]
  mdn1 (138205518): midasin [K14572]
  rbm28 (138206218): nucleolar protein 4 [K14573]
  sbds (138205422): ribosome maturation protein SDO1 [K14574]
  afg2a (138210334): ATPase family gene 2 protein homolog A [K14575]
  ak6 (138192115): (RefSeq) adenylate kinase isoenzyme 6 [K18532; EC 2.7.4.3]

The pathway described above: Ribosome biogenesis in eukaryotes - Embiotoca jacksoni (black perch)
KEGG pathway eja03008
Class: Genetic Information Processing > Translation
